TRAES3BF017100030CFD_g targets (part 13 of 14)
Triticum aestivum, PlantRegMap

Genes with the motif in their promoter, continued:
Traes_5AL_4358F11C1 Traes_4DL_C10F03458 TRAES3BF089500150CFD_g Traes_4BS_5FEDA4D70 Traes_4DS_AF255CEF6 Traes_7BS_D5A80962B Traes_1BL_CD389571C EPlTAEG00000007033 Traes_7DL_FEAAE4097 Traes_5BS_0A799BA9E Traes_2DS_3E0F93360 Traes_2BS_B5DBD3AEA Traes_4DS_7AEBA57EF Traes_7DS_5A5420706 Traes_4DL_1EA1CB86A TRAES3BF272900010CFD_g Traes_6AS_E2A8B7A3E Traes_5AL_FBD0DC4B3 Traes_2DL_0D8A3DD95 Traes_6DL_9B72CC6A7 Traes_7DL_55ADB3528 Traes_6AS_D622ECF1A Traes_7AS_507BD0A58 Traes_5DL_33A74082E Traes_2AS_2EB4C738D
Traes_4DL_970CF8F24 Traes_2BL_1741BBB55 Traes_2BL_D2D7B5992 Traes_2BS_2A5109E661 TRAES3BF278300020CFD_g TRAES3BF040300010CFD_g EPlTAEG00000001029 Traes_2DS_73D197461 EPlTAEG00000009565 Traes_5BL_6A1B25FF7 Traes_2DL_4052B7D18 TRAES3BF039600100CFD_g TRAES3BF001100050CFD_g Traes_1AS_99E820D57 TRAES3BF051000020CFD_g Traes_7AS_9993B16CE Traes_6DL_C96E2AD60 Traes_1DL_F0104E45E Traes_2BL_D80441793 Traes_7BS_2C389955C TRAES3BF096900050CFD_g Traes_2AS_DA35FD595 Traes_4BL_73C7B8662 Traes_7AS_961F1236B Traes_6DL_6455DDBD0
Traes_2AL_BC7774554 Traes_3AS_230DA2DDF TRAES3BF013500010CFD_g Traes_3AL_68539DDAD TRAES3BF012700060CFD_g Traes_2DS_C33CA6988 Traes_2BL_72CBF3E31 Traes_7DL_0FA2BC698 Traes_5DL_DB5743487 Traes_7AL_B7810831E Traes_5BS_DFC509D13 Traes_6BL_F7B1410FB TRAES3BF027200020CFD_g TRAES3BF085600010CFD_g Traes_4DL_5BBB45AF3 Traes_5DL_216104BEF Traes_6DL_DB3C9A55F TRAES3BF030500010CFD_g Traes_7AL_112C7294C Traes_7BS_368E1FE76 Traes_4AS_F40BF689C TRAES3BF069000020CFD_g Traes_1AS_37383FD3C Traes_2DL_2169EBB35 TRAES3BF045400040CFD_g
Traes_2BS_E9B5C5A8E TRAES3BF168400330CFD_g Traes_1AL_F171CDC68 Traes_4BS_829218458 Traes_2DS_69E0341F2 Traes_2BL_ECE3DE61B Traes_5BS_713978384 Traes_4AS_6B1AEFACE Traes_1BL_D13F0A12B Traes_5AL_D0F600951 Traes_1DL_442AEDD57 Traes_2AS_6F531FBB5 EPlTAEG00000000197 Traes_7AL_DE76CB46D Traes_4AS_9089F11EC Traes_3DL_7EAEEB6C9 Traes_5DS_13F3E7FE2 Traes_2AL_F215A8C60 Traes_5DL_6F9693CD8 Traes_2AL_4648E752E Traes_6DL_074DBBE24 Traes_4BS_BF0B023F8 TRAES3BF074700030CFD_g Traes_5DL_BFBF8064F Traes_2DS_F941031D6
Traes_4AL_846BB7723 Traes_4AL_1C63E8B90 TRAES3BF092300010CFD_g Traes_1AL_1966DEE15 Traes_4DS_3410339F1 Traes_7AL_233FD66F1 Traes_2DL_D4FF16FA2 Traes_2BL_DF106AE45 EPlTAEG00000005796 Traes_3AS_618F822D6 Traes_2BL_B0D669AD9 Traes_2AL_07B1977B8 Traes_4AL_DDA45F040 Traes_4DL_E9D5595CC Traes_6AL_6C04F90EB Traes_4AS_A02FFA3BE Traes_5BL_ED46C7EEC Traes_7DL_0DE6FF343 Traes_4DS_25B60FDAA Traes_7AS_FBD1B7831 Traes_7DL_6D1504637 Traes_4DL_EECA52AE8 Traes_1AS_F5786B8BB Traes_3DS_9DE5FD84F Traes_3AS_B2E43DD61
Traes_4BS_707DB2E5E Traes_4DL_B5772B092 Traes_2DS_3F07E0FC5 Traes_5DL_6EAA084AD Traes_2AS_328995929 Traes_1AL_0BB990EE7 Traes_6AL_FBE0A3EDE Traes_1AS_E5BE5123B Traes_2BS_34B294D06 Traes_5BL_4497A137C Traes_2AS_BF6826BCC Traes_4DL_92CA77886 Traes_7DL_6CCFD4346 TRAES3BF035300170CFD_g TRAES3BF072500050CFD_g Traes_5BL_51C644371 Traes_5BS_837C05E47 TRAES3BF028700120CFD_g Traes_2AS_90DFEE2F7 Traes_2DL_19FE795D8 Traes_2DL_4CFD341D6 Traes_5DL_A0FB7E986 Traes_6BL_393B2508F Traes_2AL_92F9B8139 Traes_5DL_BA6A0FC20
Traes_7DS_6A163440B TRAES3BF036000170CFD_g Traes_1BL_D6423F83C Traes_4BS_7B0B44BCE Traes_3AS_6AE2DC9C2 Traes_2BL_55117179B TRAES3BF079900080CFD_g Traes_5BL_F3F335A3A Traes_7AS_735085EFB Traes_6AS_06129A27E Traes_5BS_3D622CF05 Traes_2DL_4E0990DEA Traes_1BS_A43C87800 Traes_5BL_DBB9A8546 Traes_4DL_5CD84D440 TRAES3BF089600080CFD_g TRAES3BF010400480CFD_g Traes_1BL_613359434 TRAES3BF089800040CFD_g Traes_1AL_8FA3E9154 Traes_7DS_A39F977B0 Traes_5AL_C21D92CC7 TRAES3BF029300030CFD_g TRAES3BF234900020CFD_g TRAES3BF072600060CFD_g
TRAES3BF066000110CFD_g Traes_5AL_59805206E TRAES3BF039100010CFD_g Traes_5BL_92E9B7394 Traes_5BL_6BD600BE2 Traes_4DS_85B3C71CD Traes_5BL_C3F3A871A Traes_7DL_94D5F8AFE Traes_6DL_9FAE3F08F Traes_5BL_1CE4E24E9 Traes_5BS_0004BE231 TRAES3BF053100080CFD_g TRAES3BF033200010CFD_g Traes_7DL_73928596C Traes_7DS_8073D5F81 Traes_2BS_ADDECA43A Traes_2DL_91E1DF985 TRAES3BF135900020CFD_g Traes_1BL_5F930EDC7 Traes_2BL_EB2475141 Traes_5DL_9D4164773 Traes_1DL_26B94BE9A Traes_7AS_9DFD81CC9 Traes_1AL_8C60887D9 Traes_6DL_2F14F99C2
Traes_2DS_B81752301 TRAES3BF035300070CFD_g Traes_4AL_1742DD439 Traes_7DL_F652F42F0 Traes_4DL_C6F63B317 EPlTAEG00000006942 Traes_5BL_C52B6F6D6 Traes_1AS_4F0148D96 Traes_6AS_D925E1A0E TRAES3BF064900040CFD_g TRAES3BF035000140CFD_g Traes_5BL_B69A790AE1 Traes_7DS_1B8FEEFE6 Traes_5BL_0B274B1F5 Traes_6AL_13BC97E04 Traes_2BL_5BF020238 Traes_4BL_2B69C3037 TRAES3BF024700090CFD_g TRAES3BF051300040CFD_g TRAES3BF037500050CFD_g Traes_2BS_4F464B99D TRAES3BF060100070CFD_g Traes_5DL_1F716B9F5 Traes_7BL_7A7BC0D15 Traes_7BL_31D07F7DD
Traes_2AL_50CD27326 Traes_2DL_48976AF59 Traes_5DL_34840E018 Traes_1BL_7C944E5C2 Traes_5BL_051E1F5B0 TRAES3BF115400040CFD_g TRAES3BF107700030CFD_g Traes_2AL_C96C9A8B1 Traes_2BS_879C9F664 Traes_5DL_A9969D596 Traes_6AL_DD5A799ED Traes_4AL_1983DA267 TRAES3BF026000050CFD_g Traes_3AS_DE95168BE Traes_2BS_C5AF5419E Traes_4BL_EBB5D0D50 Traes_1AS_DA58633FE Traes_2AS_77FC0C7A4 Traes_1BL_B312AA1F1 TRAES3BF056900050CFD_g Traes_4AS_F10530F6D2 Traes_7DS_8C28BEC12 Traes_2AS_DC1F087DE Traes_2BL_181A8A126 Traes_4DS_B4AAB9463
Traes_1DL_563E64A4E Traes_5DL_8BF3B41EC Traes_4DL_CC65B5F2C TRAES3BF090900060CFD_g Traes_4BS_013AC580B Traes_2DL_9BF2F5645 Traes_4BS_C5164662F TRAES3BF024600090CFD_g Traes_3AL_8C940812D Traes_1BL_79727CFEF TRAES3BF058700080CFD_g Traes_2BL_7BC3942D6 Traes_6BL_F330E7BCB Traes_6DL_55B96A9DC Traes_5DL_42505571D Traes_7BL_466F701B8 Traes_2DL_2A2F4F62B Traes_4DS_CA0CC6D34 Traes_2BL_4FF9C2481 Traes_4AL_7E93C2ECA Traes_6AL_2EBAD71DA Traes_4BL_3791C8582 TRAES3BF092100070CFD_g Traes_1BL_B138B0027 Traes_5DL_BCEFD69DA
Traes_4DL_E71DD4C71 Traes_6DS_F0FC6A475 Traes_6DL_9AACD64C4 Traes_5DL_A9F1C97E3 Traes_5DL_DBDE7896F Traes_2BL_AA93EA511 Traes_5BL_E70B565CA Traes_2BS_F64FA694B TRAES3BF093200090CFD_g Traes_2AS_529825553 TRAES3BF036000120CFD_g Traes_4DS_BABF96DAF Traes_6AS_AD173C5A3 Traes_4DS_0A0A9BE5B TRAES3BF091800100CFD_g Traes_5BS_80242E7D6 Traes_1AL_816D5E159 Traes_4AL_95D685A1A Traes_5BL_990470B16 Traes_6AS_88F0CBEC0 TRAES3BF026500050CFD_g Traes_3B_DEBFF21E0 Traes_2BL_0F97AA658 Traes_4BL_43DBB710B Traes_4DL_EF569F8C9
Traes_6DS_9A50A63A9 Traes_5DL_C201E3A0E1 TRAES3BF099900020CFD_g Traes_2DL_DB5AD366A Traes_7AL_05FE74007 Traes_5DL_009FCBE62 Traes_2AL_8925D57A6 Traes_4DL_6B4AABE69 Traes_7BL_202D717CB Traes_6DS_0DEA40605 TRAES3BF279000060CFD_g Traes_1DS_A20A4E400 Traes_2BL_4AE4C5C61 Traes_7AS_1D1183D6F Traes_5AL_1FBBE234E Traes_7DS_7154F99D2 TRAES3BF091100250CFD_g Traes_4AL_4FF85D8E9 TRAES3BF070400020CFD_g Traes_2BS_23B5153F9 TRAES3BF171700130CFD_g Traes_1AL_5A569D967 Traes_4AL_D82814849 TRAES3BF060600180CFD_g Traes_4DL_3C29B5BE0
Traes_2BL_6948B18361 Traes_4BL_2D3E1DA2F Traes_2DL_B974A912B Traes_4DL_5915E57D0 TRAES3BF072400210CFD_g Traes_4AL_4B6034C14 Traes_6DL_645F3CB95 Traes_6AS_57E2B2AA2 EPlTAEG00000004559 Traes_2DL_CCB028478 Traes_7DS_FB01AD412 Traes_2AS_703CA7F25 Traes_2DL_7C4B5032E Traes_5BL_FC6D62A99 Traes_4AS_E54C88DDB Traes_5BL_8228EA2EC Traes_1AL_EE3FFF853 Traes_5DL_D893E1D80 TRAES3BF089600070CFD_g Traes_5DL_5AA03E65E Traes_4AL_59F4BA211 TRAES3BF169000030CFD_g TRAES3BF116200210CFD_g Traes_2AL_A6C25F741 Traes_1BS_3F40BDD15
Traes_2DS_7953B370A Traes_1DS_A5C76A64A TRAES3BF077900030CFD_g Traes_6DS_D08295389 Traes_7DS_6A2A4E8EB Traes_4DL_0C9B29739 TRAES3BF261600010CFD_g TRAES3BF071300070CFD_g Traes_3AL_2D0B3FAEF Traes_6DL_963E5251D Traes_4DL_E496F12BB TRAES3BF027500020CFD_g Traes_4BL_9631B886A Traes_2AL_751EDBA63 Traes_6DS_9B68C1F2A Traes_2DL_0EF199A57 Traes_6AL_AD9156F16 Traes_6BS_AD9956B94 Traes_2BL_2A038CE73 TRAES3BF270400010CFD_g TRAES3BF051300030CFD_g TRAES3BF109900090CFD_g Traes_1DS_4CDE6F089 Traes_6DS_8436285E5 Traes_2BL_25BC0239B
Traes_4DL_9FF4516FA TRAES3BF016200120CFD_g Traes_6AL_7C68630FC Traes_7DS_BB6B8F092 Traes_5DL_8969F6927 Traes_4BL_B9176B97C TRAES3BF146000030CFD_g Traes_3B_F95AFA873 Traes_5BL_877AD3678 Traes_4BL_73E79F141 Traes_5DL_B98E6F9A5 TRAES3BF084300030CFD_g Traes_1DS_ADB14F6F8 Traes_2BL_B1CEEAA30 Traes_5AL_4EBA82A84 Traes_5BL_DD7987EDE EPlTAEG00000007784 TRAES3BF091400280CFD_g Traes_6AL_3584D7C8A Traes_4DL_D05A7012F Traes_5DL_B29C9023B Traes_3AS_98C9AD113 Traes_5BS_497F3CA80 Traes_2BL_BC489457D Traes_2BS_7CEBE03A7
Traes_5DL_C6C077BB9 Traes_4DS_216D77CFF Traes_4DS_EC288617E Traes_5BL_C6212E220 EPlTAEG00000002741 Traes_3DL_92B13A169 TRAES3BF271300010CFD_g Traes_2DL_FC74EA333 Traes_1BS_FEE01077D Traes_6DL_CA62F9544 Traes_5AS_0C1BD0C9F Traes_4DL_99D225CFC Traes_4AL_D4B405CDE Traes_2DS_6C666AF49 Traes_4DS_26A2F2B07 Traes_5BL_C233FB8CB Traes_2DL_6BF9DB918 Traes_1AL_D1E192C9C Traes_1AL_1A4360D8E Traes_4BL_BF6E8B5D6 Traes_2DL_1983B702F TRAES3BF090100060CFD_g Traes_5BL_AD0B83DAC Traes_2AL_69BD23C6B Traes_5AL_DE29A0FE31
TRAES3BF032900010CFD_g Traes_5DS_D2156F05E Traes_5AL_41FA47792 TRAES3BF016800110CFD_g Traes_4BS_D04090806 Traes_4DS_4D6FECB8F TRAES3BF076300090CFD_g Traes_2DL_3D69D00EB Traes_2BS_EF12AFEA2 Traes_5DS_A762F36A3 Traes_2DL_6DEFD6D64 TRAES3BF020100050CFD_g Traes_2DS_F8D583216 Traes_1DL_66A493AA4 TRAES3BF044400030CFD_g Traes_7DL_01350E267 Traes_4BL_8F2D39ABB Traes_4DL_E38E013CD TRAES3BF019700010CFD_g Traes_5DS_B58E43114 Traes_6DS_773E12B84 Traes_6AS_1A18EAD87 Traes_5AS_C042582C2 Traes_1AL_40D1E0954 Traes_2BL_5EB8EE6F2
Traes_4AL_A086BD8A6 Traes_5DL_E3338CFE1 TRAES3BF055900010CFD_g TRAES3BF075700010CFD_g Traes_2AL_C36E59B15 Traes_2DL_611BC53C7 Traes_2AS_CA60ED676 Traes_5DL_D71C78ED5 Traes_2BS_2B8C24DB7 Traes_2DL_588E9C93A TRAES3BF110400090CFD_g Traes_2AS_A827453CD Traes_6DS_A288F7084 Traes_5DL_4C8A4AD20 Traes_2DL_C7DC0EAAD Traes_1BL_3E65FFB6B Traes_5BL_84DD81079 TRAES3BF085700020CFD_g Traes_7DL_DEA8651C2 Traes_7AL_75A577D30 Traes_3AL_A473E9B79 TRAES3BF111700180CFD_g Traes_2AL_E3BA2ABE8 Traes_6AS_D0BB30B85 EPlTAEG00000003361
Traes_1AL_E71320B7B Traes_6AS_00A6CF44E Traes_7AL_622057926 Traes_3AL_9330FC511 Traes_1DL_4DD1C78CB Traes_2AL_6DBE53D62 Traes_5DL_497C59078 Traes_4DL_291AD27BE Traes_7AL_303869441 TRAES3BF048200040CFD_g Traes_1DL_EDA7A1267 Traes_1BS_2CE0B94B3 Traes_3AS_4E1D92817 Traes_6AL_93EDE3711 Traes_6AS_FB2709E0E Traes_6BS_3D502C4FF Traes_5BL_F91558953 Traes_4DL_A8466BAA8 Traes_5BL_83F8A6562 Traes_1AS_22FFA416C Traes_7AS_CED5D3F7B TRAES3BF278600010CFD_g Traes_2DS_86F47AEE8 Traes_4BL_1C26E7509 Traes_6BL_7D78C7CEC
Traes_2DS_F510E65AE Traes_6AL_D398D5BF3 Traes_4BL_F85F75B68 Traes_7BS_89C8C2E12 EPlTAEG00000000345 Traes_3AS_855F86851 Traes_6AL_BD69542B7 Traes_1AS_675F5F1DC Traes_6AS_EB590F732 Traes_6AL_A1B977040 Traes_6AS_E02218FC7 Traes_6BL_96B1E804F EPlTAEG00000005240 Traes_4BS_7A57F7E62 Traes_7DS_AACF6A2F8 Traes_2AS_6269D889E Traes_4DL_B2B89921C Traes_7AL_78288F981 TRAES3BF071100080CFD_g TRAES3BF029100010CFD_g TRAES3BF042800090CFD_g Traes_5BS_CDBDF3653 Traes_5BL_2CF53C06C Traes_4AL_70CEA3062 TRAES3BF019300200CFD_g
Traes_2DL_B501115F5 TRAES3BF010800070CFD_g Traes_7AS_9A759DD28 Traes_7BL_F50F165E1 Traes_2AL_8E2F44BE6 TRAES3BF171500060CFD_g TRAES3BF093600220CFD_g Traes_4AS_CBBAA0282 TRAES3BF041400030CFD_g TRAES3BF113400230CFD_g TRAES3BF019000160CFD_g TRAES3BF010700020CFD_g Traes_6AL_5E2427983 Traes_2DL_0DD946101 Traes_1AL_E2E3A13E8 Traes_6AS_7468DD2B7 TRAES3BF002300100CFD_g Traes_4BL_29D288B35 Traes_5BL_76BA02B70 TRAES3BF265800080CFD_g Traes_6AS_3E4090607 Traes_1AL_0962CB678 Traes_6AL_1571A073E Traes_1BL_F1066854B Traes_7DL_D2F7ABECE
Traes_6DS_F17781189 Traes_1BS_84D903651 Traes_6AS_56036F452 TRAES3BF052600020CFD_g TRAES3BF037500010CFD_g Traes_2DS_742323D13 Traes_1BS_774BFAE71 Traes_2BL_8339D35AC Traes_5BL_035F15D8B Traes_1AL_86FC255E9 Traes_2AS_E1C5E1CF3 Traes_1DL_EDA01D0CD Traes_1AL_F38AD64AE TRAES3BF024300140CFD_g Traes_4DS_52558EEFD TRAES3BF000400010CFD_g TRAES3BF266400010CFD_TG Traes_4BL_B25B3CE481 TRAES3BF079900030CFD_g Traes_7AS_274B1B16C Traes_5BL_BB34986EC Traes_2AS_12C90EE92 Traes_4BL_DA1CE6B1A Traes_1BL_3EE8DA875 Traes_2AL_FBB8C871C
Traes_4BS_94CA610E9 Traes_2BS_5EBC88E56 Traes_4AS_E60095431 Traes_1BL_B4E3F3A72 Traes_2AS_A0E058077 Traes_4AL_F8252CB1F Traes_4AS_757B59E3D Traes_1AL_00DE5195E Traes_5BL_60D5FEFA9 TRAES3BF072600020CFD_g Traes_2BS_13A816248 Traes_7DS_649C86819 Traes_2DS_78A6DB299 Traes_6BL_4C2E2AF8A Traes_1BL_DE2CF9613 Traes_7AS_011FD2FF3 Traes_6AL_E3BE3DE2B EPlTAEG00000008502 TRAES3BF077200010CFD_g Traes_4AL_BCBD043BB Traes_5DL_C53F6D298 Traes_6AS_3DD074B5D TRAES3BF094400120CFD_g Traes_4DL_C4F5023ED Traes_5DL_DE7C465BF
Traes_5BL_C02AFB6C4 Traes_1BL_DA91AD5D7 TRAES3BF117100010CFD_g TRAES3BF000400040CFD_g Traes_1BS_AE50BB78A Traes_2AL_17516DAC5 Traes_1BL_6C1C74FD0 TRAES3BF266400020CFD_g Traes_5BL_18A9BA437 Traes_6DS_D16DEECCB TRAES3BF128500110CFD_g Traes_1BS_2C06A7DD9 Traes_5BL_D8830A0DF Traes_6DL_6FB6945BD1 Traes_6DL_8B7AE5FF2 Traes_2AL_6B4865739 TRAES3BF116200350CFD_g Traes_5DS_EC1E11284 Traes_2BS_530AC6129 Traes_2DS_57B8EFA62 TRAES3BF168100040CFD_g Traes_5AL_56BE09E32 TRAES3BF184200030CFD_g TRAES3BF061100040CFD_g TRAES3BF009500110CFD_g
Traes_1AL_C1EF04361 Traes_2AL_C7319ED3D Traes_4AS_4A582A66D Traes_7BL_E3900008D Traes_4BS_A1EB3B55C TRAES3BF050800030CFD_g TRAES3BF279900040CFD_g TRAES3BF105400040CFD_g Traes_4AS_6F141F5E6 Traes_2DS_31D12D07E TRAES3BF063600040CFD_g Traes_5BS_C1A527B70 Traes_2DL_60E7852F7 Traes_4BL_45B4B5AE2 TRAES3BF016900030CFD_g Traes_2AL_639C0A939 Traes_3B_A0DA695C2 Traes_4AL_1C6E2A6BF Traes_2AS_300E3E7B6 Traes_2BS_EA73B7F93 Traes_1BL_6F0F704B0 Traes_2DL_B18351047 Traes_1AL_0A80F5807 Traes_4AL_C35DFAE33 Traes_5BL_29C4DCF03
TRAES3BF072400040CFD_g Traes_4DL_A0F77BF5A Traes_4AS_F2525DB4F Traes_4AS_62FAEFE83 Traes_7DS_1ED1F2D18 Traes_2DL_E839F95FF Traes_2BS_0083D53CA Traes_6AS_603AABD47 Traes_4DS_139FEBA6C Traes_1BL_07C296E67 TRAES3BF114300090CFD_g Traes_7AS_0696B899B Traes_4BS_49F12ED80 Traes_5DL_F6CDA1585 Traes_2BS_879C9F6641 TRAES3BF105800010CFD_g Traes_5DS_5AB796828 Traes_2AS_4F5545ADB Traes_3DL_C7D29CE9D Traes_2DS_FF9614A8B Traes_2AS_43E4C3166 Traes_5BS_F30056AB3 Traes_6BL_BEA7F3D35 Traes_4BL_F8586F8071 Traes_2AS_F55AA664F
TRAES3BF023000030CFD_g Traes_4BS_CE839571B TRAES3BF036000150CFD_g TRAES3BF024300280CFD_g TRAES3BF045500160CFD_g Traes_5BL_1E484F41F Traes_6DL_F28CD5554 Traes_7DL_7BD1C7F3B Traes_1DL_8B7B9A303 Traes_2DL_F63D0FE00 Traes_4BS_2EF28EDA6 Traes_5BL_52484F736 Traes_7BS_2443AFFB7 TRAES3BF074400040CFD_g Traes_1AS_53644DBEA EPlTAEG00000004987 Traes_6AL_8AF8A89EC Traes_4AL_6C73AD78E Traes_5AS_5A9CBBAB8 Traes_4DS_2C6FC6685 Traes_7BL_446890760 Traes_4DL_C78813F15 Traes_5BS_57BE3DA66 TRAES3BF014700020CFD_g Traes_5BL_B013EB81C
Traes_4BS_999B7C3C3 Traes_6AL_31A70E50A Traes_1DL_5CA5E7E0F EPlTAEG00000004052 Traes_1AL_BA0213DE3 Traes_2BS_A4698146C Traes_5BL_DB79E4660 Traes_7AS_083B62ECE TRAES3BF068500070CFD_g Traes_7DS_C00A6470F Traes_1DS_4A07D6090 Traes_4DS_BC66FFD46 Traes_4DL_F8AEF22A2 Traes_1AL_E33C6D5CE Traes_7DL_46A4DB1C5 Traes_1DL_12A0A03D9 TRAES3BF044000040CFD_TG TRAES3BF087200030CFD_g Traes_2DL_2FA19A9C8 Traes_5BL_36467B9A4 Traes_7DS_425ED0B6D Traes_1DS_7D751BA29 Traes_4AL_287B5D344 TRAES3BF002700030CFD_g Traes_2BL_2A661DF3C
Traes_2BL_36475AF6B Traes_2DL_F91112558 TRAES3BF058700020CFD_g Traes_4AS_9662391A9 TRAES3BF021600090CFD_g Traes_2BS_59BEBAE711 Traes_3AS_ACC13CC21 Traes_7BL_DA88B14A8 Traes_3AL_9420119D5 Traes_6DL_F1BADAEB7 Traes_6AL_C613D0D04 Traes_2AS_5EC2D7F6E TRAES3BF087800020CFD_g Traes_4AS_776375B2E Traes_1AL_90BF0232D Traes_6DL_2EC510752 Traes_2DL_423A9E41F TRAES3BF169000050CFD_g Traes_7AL_09A36AAE41 TRAES3BF019300090CFD_g Traes_5BL_116C5CE7C Traes_5BS_D3141AE4D Traes_7DL_F55E0CA6A1 Traes_4DL_D6D553E47 Traes_1BS_524C44EB2
Traes_7DL_5B4982EE3 Traes_2AS_3F13B523F Traes_5BL_8D0DC9F06 Traes_7BS_09B890DD6 Traes_5BL_E306D3A271 Traes_2BS_84238AD38 Traes_2AL_0784BA198 TRAES3BF091800070CFD_g Traes_5AS_ED2C37D8C Traes_2BL_3A840DB921 Traes_4DS_1B340B113 Traes_2AL_331BEE365 Traes_7DS_25C514420 Traes_1DL_94E6490F3 Traes_1BL_FD97D9FAF Traes_2AS_B3E558048 Traes_7AL_F9A606201 Traes_7AL_4F4A15171 Traes_2AS_BBE5262D9 Traes_4AL_6B540C95C TRAES3BF030900020CFD_g TRAES3BF077100010CFD_g Traes_4BS_2164C4D4C Traes_6AL_9071A4A60 TRAES3BF152900030CFD_g
Traes_2BS_9660BF110 Traes_2DS_19DDD9CFE Traes_7AL_955F54182 Traes_4AS_4EC8658B4 Traes_5BL_0E70D2AD7 Traes_6AS_D84DEB418 Traes_5DL_CB25B2F1A Traes_6DL_126357B0A Traes_4DS_970A7CA39 TRAES3BF157000090CFD_g Traes_2BL_3C513E536 Traes_1DS_8221B4947 Traes_5AL_315935965 Traes_5BS_24983A82D Traes_6DS_E9D8FA12F Traes_5BL_7EBF3175A Traes_5DL_F89F21E65 Traes_7DS_9D77532EB1 TRAES3BF034200010CFD_g Traes_4DS_B5880E76A Traes_4BS_7ADAB9E95 Traes_7AS_B77C9DE4D TRAES3BF231500010CFD_g Traes_1DS_847384410 TRAES3BF106000020CFD_g
Traes_3AL_EFE75B810 Traes_4AS_6EAA11AAD Traes_4DS_45BF2833B Traes_3DS_EE7D368DD Traes_4BS_2BDEF5A53 Traes_2BS_821123BD4 TRAES3BF083000270CFD_g EPlTAEG00000001601 TRAES3BF117100130CFD_g Traes_1BL_94FBC2CD5 Traes_2AL_E7F21C460 Traes_7DL_B3141A94A Traes_6AS_54A2DE67D Traes_4AS_8C93F1C6E Traes_4BL_0C0CC7AEF Traes_5BS_676084076 Traes_7DL_AFC4BDE38 Traes_3AS_E7B51477B TRAES3BF137900020CFD_g TRAES3BF268000060CFD_g Traes_1BS_BB865E27A Traes_5DL_EF2103490 Traes_7AS_F4CB56A84 Traes_7DL_8E0F29CAE Traes_5BL_2D53A6625
Traes_4DL_E4FBAE522 Traes_5BS_D6E6B5B93 Traes_2BS_580BA5EE4 TRAES3BF008800080CFD_g TRAES3BF053500140CFD_g Traes_4DL_C9CBE5A1D Traes_7DS_2248D4A5B Traes_5DL_D9BC56521 Traes_7AL_FA24031B5 Traes_1AS_CF082160B Traes_2AS_711BBD472 Traes_2AL_FEC6F1D3E Traes_2BL_1D5114C19 Traes_4AS_AF461CAEF TRAES3BF115000210CFD_g Traes_4AL_41666607C Traes_2BL_DE27FF7DC TRAES3BF050800010CFD_g Traes_5BL_DE1B9668E Traes_5BL_83737603B Traes_1BL_7E4E9C2CB Traes_2BS_CD1CFEF90 Traes_7DL_4F43DDCC2 Traes_2BS_E724F5F0C Traes_6BS_612E85484
Traes_1AL_E1AB079FF Traes_4AL_5E86DF14B Traes_2DL_9F76E1275 TRAES3BF060000030CFD_g Traes_5DL_9380AD9CE Traes_4AS_F4DBC3784 Traes_5BL_90A5165D3 Traes_2AL_6069CDC14 Traes_6AS_EE8BA0A57 Traes_5DL_95E144096 Traes_6AL_8F46B1E7C Traes_2AL_2655769B3 TRAES3BF026400060CFD_g Traes_4BL_D5099E761 Traes_2BL_78014DF6E EPlTAEG00000008168 Traes_2BS_D7BFB050B Traes_1DS_293CE0027 Traes_2DL_AD6D720F8 Traes_4BL_4C0E73D48 EPlTAEG00000005473 Traes_6DS_C2E0F7B0F Traes_2DS_476DD6E63 Traes_7BS_43CE34E1E TRAES3BF044400080CFD_g
Traes_4AS_D533B306B Traes_4DS_15C892546 Traes_5AS_1E23B26BC TRAES3BF110100030CFD_g TRAES3BF168900040CFD_g Traes_1DL_616F3595C Traes_6AL_D6045E37C Traes_4BS_C5E955BD1 Traes_2DS_00E5C6128 Traes_1DS_8A4EE4001 TRAES3BF072300220CFD_g TRAES3BF073800010CFD_g Traes_2AL_7D6E0B79A TRAES3BF035000150CFD_g Traes_6DS_FA0614C65 TRAES3BF156000020CFD_g Traes_7AL_C0C01CA86 Traes_6DL_472B97393 Traes_6AS_0732EF72F Traes_2BL_BFCA332B8 Traes_6DS_9452342E3 Traes_2DL_FBE64209C Traes_4AL_42B8CC574 TRAES3BF064000030CFD_g Traes_7AS_20F383D33
EPlTAEG00000003810 Traes_4AS_4910E9FC01 TRAES3BF080100190CFD_g Traes_2AL_6A9A5F1CE Traes_4BL_A7EB1D5BE Traes_2BS_FF8887BE5 Traes_2AL_8A7BAF255 Traes_2DL_14BBBD461 Traes_2DL_D8A8AB6D9 Traes_1DS_D65AB6BF8 TRAES3BF175400030CFD_g Traes_2AL_8A030D048 TRAES3BF068900060CFD_g Traes_6DL_DCE081922 TRAES3BF051600100CFD_g Traes_6AL_6E6C380B9 Traes_4DL_78106604F Traes_2DS_DB291EB16 Traes_1BS_FE41536F4 Traes_4DS_A81FE9BC3 Traes_2BL_9CD68F902 Traes_1DS_470DA9B46 Traes_4AL_AA326BB25 Traes_7DL_2632434D91 TRAES3BF151800030CFD_g
Traes_7AL_ACBD8E187 TRAES3BF048900120CFD_g Traes_5BL_F4CDCA1B4 Traes_2AS_45A0E50BF Traes_6BL_B78FDD71D Traes_5DL_730EE3053 Traes_4AS_BE940C774 Traes_5AL_998303D1A Traes_2AS_1F702F68F Traes_4AL_7260266D0 TRAES3BF171500020CFD_g Traes_6AL_BFEEFB9EF Traes_7BS_8A47ECC07 Traes_4DS_DA83A5E27 Traes_2AS_CB70787C7 Traes_2DL_15C4A6FFF Traes_1AS_A08563EFB Traes_2AL_E25E6DC7F Traes_1AL_52123E5CB Traes_5BL_06A4E0B2C Traes_2DS_7B7201B62 Traes_1AS_16E3839BC Traes_4AL_D68C91D54 Traes_6DS_03958A769 Traes_5AL_1F90AF47B
Traes_2BS_CA02DC5B2 Traes_5BL_B55C18B26 Traes_5DL_92E9067DE Traes_7BS_F3F4F9276 TRAES3BF059100040CFD_g TRAES3BF046300080CFD_g Traes_6DS_F526753F6 Traes_1AS_F3F32FF1E Traes_5BL_3F974DAE8 TRAES3BF020100060CFD_g Traes_6DL_BC09F297D Traes_7AL_B72D3D89F Traes_6DL_50C15DF89 Traes_1DL_96886D8BF Traes_6DL_766059215 Traes_1AS_92A698B19 Traes_4AL_8911073AB Traes_1BS_D00BF5C95 Traes_4AL_B616E1A74 Traes_1AS_49C129246 Traes_7DS_25B02BA46 Traes_2BL_9F90BEAFE Traes_5DL_CF299BAA0 Traes_5AL_DAB29DBDB Traes_4BL_B29BCA160
Traes_6DS_8C9544AC8 Traes_4DS_DBE3AAFF7 TRAES3BF074300030CFD_g TRAES3BF146700020CFD_g Traes_2DL_E74CDF045 Traes_6AS_FDF16F4EA TRAES3BF069600160CFD_g Traes_2DL_E95A6A101 Traes_1AL_29E41B1BF Traes_1BS_A796D1236 Traes_6DL_3B9E63F04 Traes_2BL_26727A61C Traes_2AL_9F4B853E5 Traes_1AS_C4ED9BEE6 TRAES3BF037200010CFD_g TRAES3BF070400030CFD_g Traes_1BL_46FB3D95E Traes_4DS_88D2821C6 TRAES3BF052400030CFD_g Traes_4AL_C5F1D9904 Traes_6DL_A016453EC Traes_7BL_096916DC5 Traes_4AL_FC7AEBB05 Traes_1BL_856856EA0 Traes_2BL_295397D93
TRAES3BF070700010CFD_g Traes_5DS_3276C3054 Traes_6AL_B013D8936 Traes_2BL_D0C7517E1 TRAES3BF018100030CFD_g Traes_4BS_76F773B8A Traes_1AL_CDF98F11F1 Traes_7DL_D65B7D0F0 Traes_4AS_288A1FAE8 Traes_5BL_5BD35BD85 Traes_1AS_68C560D6D Traes_1BL_80F83E588 Traes_2AL_264BF03F4 Traes_1AL_772113B31 Traes_5BL_7575A8789 Traes_1BL_C80BB3B0D Traes_3AS_19984103A Traes_6DS_F664B2FA0 TRAES3BF058200070CFD_g Traes_7AS_E79D4E79C Traes_1BS_D86496196 Traes_7AS_36E85FA63 Traes_4BS_095DC0EB9 Traes_2AL_05FE406AF1 Traes_5BS_5192ACC61
Traes_5AS_B34E79E8E Traes_5BS_64875F924 Traes_7DL_2D36486FF TRAES3BF112700010CFD_g Traes_1AL_101B391E1 Traes_2AL_0A21FB42C Traes_5DS_90FB4288A Traes_5BL_723DBB57E1 Traes_7DL_90CA0995F Traes_6DS_C858983B7 Traes_6AL_E07B40D77 Traes_1BL_E5E8D9BC9 Traes_2BL_4656E3952 Traes_5BL_C418AC43A TRAES3BF056900040CFD_g TRAES3BF056300050CFD_g TRAES3BF020300080CFD_g Traes_2DS_A5B4C6016 EPlTAEG00000006173 Traes_5DL_15FEB4017 Traes_1BS_58A88E482 Traes_4DS_A28BC582A Traes_3B_96F9FDC4A TRAES3BF051700020CFD_g Traes_2DS_6DAFEC37F
Traes_3AS_A8E2916FB Traes_2BS_ECC74F149 Traes_2AL_52D3F9AF41 TRAES3BF072500040CFD_g Traes_5BL_412E61013 Traes_4DL_43D63ABE3 Traes_6DL_98F8D3629 Traes_4AS_D93610E94 Traes_2BL_9B714C723 Traes_5BL_87AC60DF9 Traes_5BS_997E833241 Traes_2DL_7A2028755 Traes_7AL_353A69D0F Traes_6BL_5E211AB35 Traes_5BL_B0E6CD075 TRAES3BF173900030CFD_g Traes_5BL_83486AA49 Traes_2AL_2B44F1C26 Traes_2DS_E070E0B04 Traes_7AS_683C52408 Traes_2DS_E3CF006FA Traes_4DS_16765BBC2 Traes_2AS_FA70DB417 Traes_6DS_C3091355F Traes_4DL_A9DA4DCF1
Traes_4BL_2C38E2846 Traes_5DL_176D71CC5 Traes_2AS_79863583E Traes_4AS_636DF8B4C Traes_6AS_C41764736 TRAES3BF096800130CFD_g Traes_2DL_8C5C3FEED TRAES3BF078400010CFD_g Traes_2BL_752DE4924 Traes_5BL_9C3DE77C6 Traes_6AS_61778A4EB Traes_4BS_568C0A9C9 Traes_1DS_826841555 Traes_7AS_0D804DDEF TRAES3BF029000060CFD_g Traes_1DL_73AAC8631 TRAES3BF021600130CFD_g Traes_2AL_8A6E84B96 TRAES3BF034800090CFD_g TRAES3BF035300080CFD_g EPlTAEG00000000322 Traes_5BL_BEA0AF91E Traes_1BS_84EDDA66B Traes_6AL_6152ECFF9 Traes_4AS_8D6311711
Traes_2DL_0FC1C6597 Traes_6AL_7D4E8D754 TRAES3BF116200320CFD_g Traes_2DS_1E247C42B Traes_2DS_EE9E20626 Traes_4BS_C0973D1DA Traes_2BL_EB51A1B4A Traes_5DL_515DF8026 Traes_2BS_8ECA7EEB5 Traes_2DS_BA59D98A9 Traes_1BS_85E907491 Traes_1DL_DE1E8074B Traes_1AL_7C1F1853B Traes_2BL_E14BABA16 Traes_6BL_B515119A2 Traes_7AL_17EF1FF01 TRAES3BF002600020CFD_g Traes_2AL_FD73F7087 Traes_6AL_C1381DF3E Traes_4BL_ADA8D2693 Traes_4AL_4FC95187D TRAES3BF039400060CFD_g Traes_1AS_A25EED9EA Traes_2DL_A951E213C1 Traes_4AL_183B28E08
Traes_2AL_F73AFACB4 Traes_3AL_FB7B7D399 Traes_4DL_1234201D1 Traes_3B_F66658675 Traes_1AL_53AECCCE1 Traes_1BL_E56458703 Traes_5DL_FDEC8A00B1 Traes_1BL_B34F44FC1 Traes_2AL_18913037F Traes_2AL_49EBD3D2C Traes_1DS_1CFF68DA8 Traes_6AL_9DC727B0F Traes_2DL_D2EA554EA Traes_5BS_693478364 Traes_7BL_7B5C5C850 Traes_6AS_2941E06A0 Traes_1BS_19C57B19E Traes_5DL_C1BAD23DD Traes_4DS_70D1268E0 Traes_5BL_67973C9D9 Traes_5AS_D9A4C1AB0 Traes_4BS_0E164F5D8 Traes_2DS_5E54B8D97 Traes_2AL_3B5A48225 TRAES3BF016000020CFD_g
TRAES3BF072300020CFD_g Traes_2DL_F114B3730 Traes_6DS_EBC152F16 Traes_4DS_041CECF9D Traes_4BS_165612CC9 Traes_5BL_EEB3CA8B6 Traes_6AL_54C680E88 TRAES3BF155700010CFD_g Traes_1AS_607C80F16 Traes_7DS_0C064BC8D Traes_1AL_B4BCDBC4A TRAES3BF093600090CFD_g Traes_3DL_847B2C783 Traes_4AL_C06758EF0 Traes_4AS_794263F92 TRAES3BF037800060CFD_g Traes_2BL_207C535E4 Traes_5BL_B978074E7 Traes_5DL_146510FC6 TRAES3BF052300040CFD_g TRAES3BF060100010CFD_g TRAES3BF046300140CFD_g Traes_4AL_84E1F12C1 Traes_5DS_9A9245845 Traes_2BL_5534E63AB
TRAES3BF077900050CFD_g Traes_1BL_2977DC4B6 Traes_3B_3B211BADC Traes_4AS_8F7EA01382 Traes_3AS_84B19E892 Traes_5BL_B59027317 Traes_7BS_0595772E6 TRAES3BF000900050CFD_g Traes_4DS_28AD09933 Traes_2BL_6867D328E Traes_5DL_C83823AE6 Traes_4DL_CD76B2754 Traes_5DL_2E6379A5D TRAES3BF072400050CFD_g Traes_5DL_E5F053281 Traes_3B_B6DB7697F Traes_4AS_A4B38E814 Traes_3AL_0A7CF05D0 Traes_2BL_95044D775 Traes_4DL_6A0D5CFCB Traes_2DL_11314BFE0 TRAES3BF050700010CFD_g Traes_2AS_6B87503C9 TRAES3BF010400580CFD_g Traes_4DL_A4E45D9ED
Traes_1AS_4D929BB61 TRAES3BF060200040CFD_g Traes_2DS_066867B0A1 Traes_7BS_CDBA91DCE Traes_4DS_D4565625E Traes_2AL_CCE1B7CA8 TRAES3BF094400010CFD_g Traes_1AL_BCAF60B2A Traes_5DL_ED4C1019A Traes_2DL_E5E28F2C1 TRAES3BF062000040CFD_g TRAES3BF032700100CFD_g Traes_3AL_0187ECBAC Traes_4AS_A31F05466 Traes_7DS_3DCDC7AEC TRAES3BF010400380CFD_g TRAES3BF024100130CFD_g Traes_5BL_3E1A739FF Traes_5BL_6E4024365 Traes_4BL_4CDA94F8D Traes_1DS_5D3ACE9A3 TRAES3BF100000010CFD_g Traes_4AL_81EF65E93 Traes_2BL_3DA258017 Traes_6DL_C5F05FFAD
TRAES3BF061600150CFD_g Traes_7BS_691C343A9 TRAES3BF040500060CFD_g Traes_1DL_1F003CA3A Traes_2BL_4178EF4EF Traes_3B_1B1E1E2B1 TRAES3BF020600010CFD_g Traes_5BL_06912B45B TRAES3BF091600180CFD_g Traes_2DL_EF795BD9F TRAES3BF063600060CFD_g Traes_2AL_F3CC1DBD3 Traes_6DL_344584AED Traes_7AS_408C3E0F7 Traes_4BL_224721BFC Traes_5BL_17EF8CFC0 TRAES3BF068000010CFD_g TRAES3BF030500020CFD_g Traes_6BL_138BFF42C Traes_7DL_694BF3DCD Traes_4AS_39E74A03A Traes_7DS_97EE582D5 TRAES3BF267200050CFD_g Traes_7AL_5D8A7ACA8 Traes_6DL_09D4F1804
Traes_2AL_96AB5315A Traes_1BS_D11AB25D6 Traes_4BS_B1EA37669 Traes_5BL_B2D1305D5 Traes_6DS_5A1C3F7C4 Traes_4BS_C991EEFCA Traes_4DL_024236521 Traes_5AL_405C613C0 Traes_5BL_AAE5B3832 EPlTAEG00000002828 Traes_2DL_C71C20781 Traes_6DL_162F04063 Traes_5AS_C3633DDD6 EPlTAEG00000006589 Traes_5BS_2A0BD72CE TRAES3BF025700050CFD_g TRAES3BF065400070CFD_g Traes_6DL_BB741D45B EPlTAEG00000009058 Traes_3DL_124E9694D Traes_2DL_3B5DC606B Traes_3B_DAA350FA8 Traes_4AS_BBC136415 TRAES3BF049000020CFD_g Traes_4AL_088D3E9A6
